L-threonine biosynthesis in Winogradskyella psychrotolerans RS-3

Class: Amino-acid biosynthesis. Proteins placed by automatic annotation (unreviewed entries).

Sub-pathway: L-threonine from L-aspartate
Step 1 of 5: aspartate kinase (EC 2.7.2.4). Genes: ADIWIN_0986 (S7VVA2)
  L-aspartate + ATP = 4-phospho-L-aspartate + ADP [RHEA:23776]
Step 1 of 5: aspartate kinase (EC 2.7.2.4); homoserine dehydrogenase (EC 1.1.1.3). Genes: ADIWIN_0548 (S7VYC9)
  L-aspartate + ATP = 4-phospho-L-aspartate + ADP [RHEA:23776]
  L-homoserine + NAD(+) = L-aspartate 4-semialdehyde + NADH + H(+) [RHEA:15757]
  L-homoserine + NADP(+) = L-aspartate 4-semialdehyde + NADPH + H(+) [RHEA:15761]
Step 2 of 5: aspartate-semialdehyde dehydrogenase (EC 1.2.1.11). Genes: asd (ADIWIN_2612, S7VSU4)
  L-aspartate 4-semialdehyde + phosphate + NADP(+) = 4-phospho-L-aspartate + NADPH + H(+) [RHEA:24284]
Step 4 of 5: homoserine kinase (EC 2.7.1.39). Genes: thrB (ADIWIN_0547, S7VWF3)
  L-homoserine + ATP = O-phospho-L-homoserine + ADP + H(+) [RHEA:13985]
Step 5 of 5: threonine synthase (EC 4.2.3.1). Genes: ADIWIN_0545 (S7X5W2)
  O-phospho-L-homoserine + H2O = L-threonine + phosphate [RHEA:10840]
